Nitrogen metabolism in Brachionus plicatilis

Class: Energy metabolism. Proteins placed by automatic annotation (unreviewed entries).

Member: glutamate synthase (NADH) (EC 1.4.1.14). Genes: BpHYR1_037182 (A0A3M7SHQ6)
  2 L-glutamate + NAD(+) = L-glutamine + 2-oxoglutarate + NADH + H(+) [RHEA:13753]
